# Glyoxylate and dicarboxylate metabolism - Celeribacter ethanolicus
KEGG pathway ceh00630
Organism: Celeribacter ethanolicus (Prokaryotes > Bacteria > Alphaproteobacteria > Celeribacter)
Derived from the reference map by orthology, which does not show that the pathway is active here.
Class: Metabolism > Carbohydrate metabolism

Ethylmalonyl pathway (module M00373, complete in this genome):
1. Acetyl-CoA => Acetoacetyl-CoA. 2 Acetyl-CoA <=> CoA + Acetoacetyl-CoA (R00238, EC 2.3.1.9). Catalysed by acetyl-CoA C-acetyltransferase: CEW89_10990, CEW89_05630, CEW89_18495, CEW89_17085.
2. Acetoacetyl-CoA => (R)-3-Hydroxybutanoyl-CoA. (R)-3-Hydroxybutanoyl-CoA + NADP+ <=> Acetoacetyl-CoA + NADPH + H+ (R01977, EC 1.1.1.36). Catalysed by acetoacetyl-CoA reductase: CEW89_10995.
3. (R)-3-Hydroxybutanoyl-CoA => Crotonoyl-CoA. (R)-3-Hydroxybutanoyl-CoA <=> Crotonoyl-CoA + H2O (R03027, EC 4.2.1.55). Catalysed by 3-hydroxybutyryl-CoA dehydratase: CEW89_09200.
4. Crotonoyl-CoA => (2S)-Ethylmalonyl-CoA. (2S)-Ethylmalonyl-CoA + NADP+ <=> Crotonoyl-CoA + CO2 + NADPH + H+ (R09291, EC 1.3.1.85). Catalysed by crotonyl-CoA carboxylase/reductase: ccrA (CEW89_10025).
5. (2S)-Ethylmalonyl-CoA <=> (2R)-Ethylmalonyl-CoA (R09979, EC 5.1.99.1). Catalysed by methylmalonyl-CoA/ethylmalonyl-CoA epimerase: mce (CEW89_18165).
6. (2R)-Ethylmalonyl-CoA <=> (2S)-Methylsuccinyl-CoA (R09292, EC 5.4.99.63). Catalysed by ethylmalonyl-CoA mutase: CEW89_10030.
7. (2S)-Methylsuccinyl-CoA => 2-Methylfumaryl-CoA. (2S)-Methylsuccinyl-CoA + Electron-transferring flavoprotein <=> 2-Methylfumaryl-CoA + Reduced electron-transferring flavoprotein (R09293, EC 1.3.8.12). Catalysed by (2S)-methylsuccinyl-CoA dehydrogenase: CEW89_14850.
8. 2-Methylfumaryl-CoA => L-erythro-3-Methylmalyl-CoA. L-erythro-3-Methylmalyl-CoA <=> 2-Methylfumaryl-CoA + H2O (R05076, EC 4.2.1.148). Catalysed by 2-methylfumaryl-CoA hydratase: CEW89_10085.
9. L-erythro-3-Methylmalyl-CoA => Propanoyl-CoA + Glyoxylate. Propanoyl-CoA + Glyoxylate <=> L-erythro-3-Methylmalyl-CoA (R00934, EC 4.1.3.24). Catalysed by malyl-CoA/(S)-citramalyl-CoA lyase: CEW89_10920.
10. Glyoxylate <=> L-Malyl-CoA. L-Malyl-CoA <=> Acetyl-CoA + Glyoxylate (R00473, EC 4.1.3.24). Catalysed by malyl-CoA/(S)-citramalyl-CoA lyase: CEW89_10920.
11. L-Malyl-CoA => (S)-Malate. L-Malyl-CoA + H2O <=> (S)-Malate + CoA (R10612, EC 3.1.2.30). Catalysed by (3S)-malyl-CoA thioesterase: CEW89_10100.
12. From the product of step 9: Propanoyl-CoA => (S)-Methylmalonyl-CoA. ATP + Propanoyl-CoA + HCO3- <=> ADP + Orthophosphate + (S)-Methylmalonyl-CoA (R01859, EC 6.4.1.3). Catalysed by propionyl-CoA carboxylase alpha subunit: CEW89_19210; propionyl-CoA carboxylase beta subunit: CEW89_19180.
13. (S)-Methylmalonyl-CoA => (R)-Methylmalonyl-CoA. (R)-Methylmalonyl-CoA <=> (S)-Methylmalonyl-CoA (R02765, EC 5.1.99.1). Catalysed by methylmalonyl-CoA/ethylmalonyl-CoA epimerase: mce.
14. (R)-Methylmalonyl-CoA <=> Succinyl-CoA (R00833, EC 5.4.99.2). Catalysed by methylmalonyl-CoA mutase: CEW89_19225.

Methylaspartate cycle (module M00740, partly present):
1. Oxaloacetate + Acetyl-CoA <=> Citrate. Citrate + CoA <=> Acetyl-CoA + H2O + Oxaloacetate (R00351, EC 2.3.3.1). Catalysed by citrate synthase: CEW89_06920.
2. Citrate <=> cis-Aconitate. Citrate <=> cis-Aconitate + H2O (R01325, EC 4.2.1.3). Catalysed by aconitate hydratase: acnA (CEW89_06650); aconitate hydratase 2 / 2-methylisocitrate dehydratase: CEW89_06645.
3. cis-Aconitate <=> Isocitrate. Isocitrate <=> cis-Aconitate + H2O (R01900, EC 4.2.1.3). Catalysed by aconitate hydratase: acnA; aconitate hydratase 2 / 2-methylisocitrate dehydratase: CEW89_06645.
4. Isocitrate => Oxalosuccinate. Isocitrate + NADP+ <=> Oxalosuccinate + NADPH + H+ (R01899, EC 1.1.1.42). Catalysed by isocitrate dehydrogenase: CEW89_05250, CEW89_18855.
5. Oxalosuccinate => 2-Oxoglutarate. Oxalosuccinate <=> 2-Oxoglutarate + CO2 (R00268, EC 1.1.1.42). Catalysed by isocitrate dehydrogenase: CEW89_05250, CEW89_18855.
6. 2-Oxoglutarate => L-Glutamate. L-Glutamate + NADP+ + H2O <=> 2-Oxoglutarate + Ammonia + NADPH + H+ (R00248, EC 1.4.1.3). Catalysed by glutamate dehydrogenase (NAD(P)+): CEW89_03545.
7. L-Glutamate => L-threo-3-Methylaspartate. Reaction R00262. No gene is listed for this step.
8. L-threo-3-Methylaspartate => Mesaconate. Reaction R03696. No gene is listed for this step.
9. Mesaconate => 2-Methylfumaryl-CoA. Reaction R10904. No gene is listed for this step.
10. 2-Methylfumaryl-CoA => L-erythro-3-Methylmalyl-CoA. Reaction R05076 (CEW89_10085), as in step 8 of module M00373.
11. L-erythro-3-Methylmalyl-CoA => Glyoxylate. Reaction R00934 (CEW89_10920), as in step 9 of module M00373.
12. Glyoxylate + Acetyl-CoA <=> L-Malyl-CoA. Reaction R00473 (CEW89_10920), as in step 10 of module M00373.
13. L-Malyl-CoA => (S)-Malate. Reaction R10612 (CEW89_10100), as in step 11 of module M00373.
14. (S)-Malate <=> Oxaloacetate. (S)-Malate + NAD+ <=> Oxaloacetate + NADH + H+ (R00342, EC 1.1.1.37). Catalysed by malate dehydrogenase: mdh (CEW89_10115).

Further reactions:
2-Phosphoglycolate => Glycolate. 2-Phosphoglycolate + H2O <=> Glycolate + Orthophosphate (R01334, EC 3.1.3.18). Catalysed by phosphoglycolate phosphatase: CEW89_07560, CEW89_19395, CEW89_15275, gph (CEW89_09390).
Glycolate + Oxygen <=> Glyoxylate + Hydrogen peroxide (R00475, EC 1.1.3.15). Catalysed by glycolate dehydrogenase FAD-linked subunit: CEW89_16250; glycolate dehydrogenase FAD-binding subunit: CEW89_16255; glycolate dehydrogenase iron-sulfur subunit: CEW89_16260.
Glyoxylate + L-Glutamate => 2-Oxoglutarate + Glycine. Glycine + 2-Oxoglutarate <=> Glyoxylate + L-Glutamate (R00372, EC 2.6.1.44). Catalysed by alanine-glyoxylate transaminase / serine-glyoxylate transaminase / serine-pyruvate transaminase: CEW89_08275.
Glyoxylate => Glycine. L-Alanine + Glyoxylate <=> Pyruvate + Glycine (R00369, EC 2.6.1.44). Catalysed by alanine-glyoxylate transaminase / serine-glyoxylate transaminase / serine-pyruvate transaminase: CEW89_08275.
Glycine => L-Serine. 5,10-Methylenetetrahydrofolate + Glycine + H2O <=> Tetrahydrofolate + L-Serine (R00945, EC 2.1.2.1). Catalysed by glycine hydroxymethyltransferase: glyA (CEW89_15810), glyA (CEW89_18410).
L-Serine + Glyoxylate <=> Hydroxypyruvate + Glycine (R00588, EC 2.6.1.45). Catalysed by alanine-glyoxylate transaminase / serine-glyoxylate transaminase / serine-pyruvate transaminase: CEW89_08275.
Hydroxypyruvate => D-Glycerate. D-Glycerate + NAD+ <=> Hydroxypyruvate + NADH + H+ (R01388, EC 1.1.1.26, 1.1.1.81). Catalysed by glyoxylate reductase: CEW89_09840; glyoxylate/hydroxypyruvate reductase: CEW89_16530.
Hydroxypyruvate => D-Glycerate. D-Glycerate + NADP+ <=> Hydroxypyruvate + NADPH + H+ (R01392, EC 1.1.1.79, 1.1.1.81). Catalysed by glyoxylate/hydroxypyruvate reductase: CEW89_16530.
Glycine => Ammonia. Glycine + Tetrahydrofolate + NAD+ <=> 5,10-Methylenetetrahydrofolate + Ammonia + CO2 + NADH + H+ (R01221, EC 1.4.1.27). Catalysed by glycine cleavage system P protein (glycine dehydrogenase): gcvP (CEW89_16620); dihydrolipoyl dehydrogenase: lpdA (CEW89_10160), lpdA (CEW89_06780), lpdA (CEW89_05910), CEW89_08800; glycine cleavage system T protein (aminomethyltransferase): gcvT (CEW89_16610), CEW89_17230, CEW89_17315; glycine cleavage system H protein: gcvH (CEW89_16615).
(S)-Malate <=> Glyoxylate. (S)-Malate + CoA <=> Acetyl-CoA + H2O + Glyoxylate (R00472, EC 2.3.3.9). Catalysed by malate synthase: CEW89_07685.
Formate <=> CO2. Formate + NAD+ <=> H+ + CO2 + NADH (R00519, EC 1.17.1.9). Catalysed by formate dehydrogenase major subunit: CEW89_17215; formate dehydrogenase iron-sulfur subunit: CEW89_17210; formate dehydrogenase subunit delta: CEW89_17225; formate dehydrogenase subunit gamma: CEW89_17205.
Glycolate <=> Glyoxylate. Glycolate + NADP+ <=> Glyoxylate + NADPH + H+ (R00465, EC 1.1.1.79). Catalysed by glyoxylate/hydroxypyruvate reductase: CEW89_16530.
Glycolate => Glyoxylate. Glycolate + Acceptor <=> Glyoxylate + Reduced acceptor (R00476, EC 1.1.99.14). Catalysed by glycolate dehydrogenase FAD-linked subunit: CEW89_16250; glycolate dehydrogenase FAD-binding subunit: CEW89_16255; glycolate dehydrogenase iron-sulfur subunit: CEW89_16260.
Glycolate <=> Glyoxylate. Glycolate + NAD+ <=> Glyoxylate + NADH + H+ (R00717, EC 1.1.1.26). Catalysed by glyoxylate reductase: CEW89_09840.
L-Glutamate => L-Glutamine. ATP + L-Glutamate + Ammonia <=> ADP + Orthophosphate + L-Glutamine (R00253, EC 6.3.1.2). Catalysed by glutamine synthetase: glnA (CEW89_06600), CEW89_08025, CEW89_08035, CEW89_04105.
D-Glycerate => 2-Phospho-D-glycerate. D-Glycerate + ATP <=> 2-Phospho-D-glycerate + ADP (R08572, EC 2.7.1.165). Catalysed by glycerate 2-kinase: CEW89_07165.
Acetate => Acetyl-CoA. ATP + Acetate + CoA <=> AMP + Diphosphate + Acetyl-CoA (R00235, EC 6.2.1.1). Catalysed by acetyl-CoA synthetase: acs (CEW89_01060), acs (CEW89_10240).
4-Hydroxy-2-oxoglutarate <=> Pyruvate + Glyoxylate (R00470, EC 4.1.3.42). Catalysed by 2-dehydro-3-deoxyphosphogluconate aldolase / (4S)-4-hydroxy-2-oxoglutarate aldolase: CEW89_01445.
N-Formylderivatives => Formate. N-Formyl-L-glutamate + H2O <=> Formate + L-Glutamate (R00525, EC 3.5.1.68). Catalysed by N-formylglutamate deformylase: hutG (CEW89_04955).
N-Formylderivatives => Formate. 10-Formyltetrahydrofolate + H2O <=> Formate + Tetrahydrofolate (R00944, EC 3.5.1.10). Catalysed by formyltetrahydrofolate deformylase: purU (CEW89_07870), purU (CEW89_15760), purU (CEW89_17300).

Compounds on the reference map, across all species:
Oxygen; CO2; Ammonia; Pyruvate; Acetyl-CoA; L-Glutamate; 2-Oxoglutarate; Hydrogen peroxide; Acetate; Oxaloacetate; Glycine; Succinate; Glyoxylate; Formate; L-Glutamine; L-Serine; Succinyl-CoA; Propanoyl-CoA; Glycerone phosphate; Butanoyl-CoA; (S)-Malate; Citrate; Glycolate; Hydroxypyruvate; 3-Phospho-D-glycerate; Oxalate; D-Glycerate; Glycolaldehyde; Isocitrate; Oxalyl-CoA; Acetoacetyl-CoA; cis-Aconitate; meso-Tartaric acid; 2-Phospho-D-glycerate; (S)-Methylmalonyl-CoA; Formyl-CoA; Crotonoyl-CoA; Pentanoyl-CoA; (R,R)-Tartaric acid; Dihydroxyfumarate; 2-Phosphoglycolate; 4-Hydroxy-2-oxoglutarate; 2-Hydroxy-3-oxopropanoate; D-Ribulose 1,5-bisphosphate; (R)-Methylmalonyl-CoA; Ethylene glycol; Mesaconate; 3-Ethylmalate; 3-Oxalomalate; 3-Propylmalate; Formyl phosphate; 2-Hydroxy-3-oxoadipate; 2-Hydroxy-3-oxosuccinate; trans-2,3-Epoxysuccinate; (R)-3-Hydroxybutanoyl-CoA; L-threo-3-Methylaspartate; L-Malyl-CoA; L-erythro-3-Methylmalyl-CoA; 2-Methylfumaryl-CoA; N-Formylderivatives; (2S)-Ethylmalonyl-CoA; (2S)-Methylsuccinyl-CoA; (2R)-Ethylmalonyl-CoA; D-Ribulose 1-phosphate

Modules complete in this genome:
Ethylmalonyl pathway (M00373)
Propanoyl-CoA metabolism, propanoyl-CoA => succinyl-CoA (M00741)
Glycine cleavage system (M00621)

Related pathways:
Glycolysis / Gluconeogenesis; Citrate cycle (TCA cycle); Pentose phosphate pathway; Ascorbate and aldarate metabolism; Fatty acid degradation; Purine metabolism; Alanine, aspartate and glutamate metabolism; Glycine, serine and threonine metabolism; Pyruvate metabolism; Carbon fixation by Calvin cycle; Vitamin B6 metabolism; Nitrogen metabolism
